Terpenoid backbone biosynthesis - Pirellula sp. SH-Sr6A
KEGG pathway pir00900
Organism: Pirellula sp. SH-Sr6A (Prokaryotes > Bacteria > Planctomycetota > Pirellula)
Genes are placed on KEGG's reference pathway by orthology. The organism may not use every step.
Class: Metabolism > Metabolism of terpenoids and polyketides

Terpenoids, also known as isoprenoids, are a large class of natural products consisting of isoprene (C5) units. There are two biosynthetic pathways, the mevalonate pathway and the non-mevalonate pathway or the MEP/DOXP pathway, for the terpenoid building blocks: isopentenyl diphosphate (IPP) and dimethylallyl diphosphate (DMAPP). The action of prenyltransferases then generates higher-order building blocks: geranyl diphosphate (GPP), farsenyl diphosphate (FPP), and geranylgeranyl diphosphate (GGPP), which are the precursors of monoterpenoids (C10), sesquiterpenoids (C15), and diterpenoids (C20), respectively. Condensation of these building blocks gives rise to the precursors of sterols (C30) and carotenoids (C40). The MEP/DOXP pathway is absent in higher animals and fungi, but in green plants the MEP/DOXP and mevalonate pathways co-exist in separate cellular compartments. The MEP/DOXP pathway, operating in the plastids, is responsible for the formation of essential oil monoterpenes and linalyl acetate, some sesquiterpenes, diterpenes, and carotenoids and phytol. The mevalonate pathway, operating in the cytosol, gives rise to triterpenes, sterols, and most sesquiterpenes.

C5 isoprenoid biosynthesis, non-mevalonate pathway (module M00096, partly present):
(1) D-Glyceraldehyde 3-phosphate + Pyruvate <=> 1-Deoxy-D-xylulose 5-phosphate. Pyruvate + D-Glyceraldehyde 3-phosphate <=> 1-Deoxy-D-xylulose 5-phosphate + CO2 (R05636, EC 2.2.1.7). Catalysed by 1-deoxy-D-xylulose-5-phosphate synthase: dxs (VN12_18465).
(2) 1-Deoxy-D-xylulose 5-phosphate => 2-C-Methyl-D-erythritol 4-phosphate. 2-C-Methyl-D-erythritol 4-phosphate + NADP+ <=> 1-Deoxy-D-xylulose 5-phosphate + NADPH + H+ (R05688, EC 1.1.1.267). Catalysed by 1-deoxy-D-xylulose-5-phosphate reductoisomerase: dxr (VN12_21710).
(3) 2-C-Methyl-D-erythritol 4-phosphate => 4-(Cytidine 5'-diphospho)-2-C-methyl-D-erythritol. 2-C-Methyl-D-erythritol 4-phosphate + CTP <=> 4-(Cytidine 5'-diphospho)-2-C-methyl-D-erythritol + Diphosphate (R05633, EC 2.7.7.60). Catalysed by 2-C-methyl-D-erythritol 4-phosphate cytidylyltransferase: ispD (VN12_25895).
(4) 4-(Cytidine 5'-diphospho)-2-C-methyl-D-erythritol => 2-Phospho-4-(cytidine 5'-diphospho)-2-C-methyl-D-erythritol. 4-(Cytidine 5'-diphospho)-2-C-methyl-D-erythritol + ATP <=> 2-Phospho-4-(cytidine 5'-diphospho)-2-C-methyl-D-erythritol + ADP (R05634, EC 2.7.1.148). Catalysed by 4-diphosphocytidyl-2-C-methyl-D-erythritol kinase: ispE (VN12_19305).
(5) 2-Phospho-4-(cytidine 5'-diphospho)-2-C-methyl-D-erythritol => 2-C-Methyl-D-erythritol 2,4-cyclodiphosphate. 2-Phospho-4-(cytidine 5'-diphospho)-2-C-methyl-D-erythritol <=> 2-C-Methyl-D-erythritol 2,4-cyclodiphosphate + CMP (R05637, EC 4.6.1.12). Catalysed by 2-C-methyl-D-erythritol 2,4-cyclodiphosphate synthase: ispF (VN12_17790).
(6) 2-C-Methyl-D-erythritol 2,4-cyclodiphosphate => 1-Hydroxy-2-methyl-2-butenyl 4-diphosphate. 2-C-Methyl-D-erythritol 2,4-cyclodiphosphate + 2 Reduced ferredoxin <=> 1-Hydroxy-2-methyl-2-butenyl 4-diphosphate + H2O + 2 Oxidized ferredoxin (R08689, EC 1.17.7.1). Catalysed by (E)-4-hydroxy-3-methylbut-2-enyl-diphosphate synthase: ispG (VN12_13130). Alternatively: 1-Hydroxy-2-methyl-2-butenyl 4-diphosphate + H2O + Oxidized flavodoxin <=> 2-C-Methyl-D-erythritol 2,4-cyclodiphosphate + Reduced flavodoxin (R10859, EC 1.17.7.3). Catalysed by (E)-4-hydroxy-3-methylbut-2-enyl-diphosphate synthase: ispG.
(7) 1-Hydroxy-2-methyl-2-butenyl 4-diphosphate => Isopentenyl diphosphate. 1-Hydroxy-2-methyl-2-butenyl 4-diphosphate + 2 Reduced ferredoxin + 2 H+ <=> Isopentenyl diphosphate + 2 Oxidized ferredoxin + H2O (R05884, EC 1.17.7.4). Catalysed by 4-hydroxy-3-methylbut-2-en-1-yl diphosphate reductase: ispH (VN12_02795).
(8) Isopentenyl diphosphate <=> Dimethylallyl diphosphate. Reaction R01123. No gene is listed for this step.

C10-C20 isoprenoid biosynthesis, bacteria (module M00364, partly present):
(1) Dimethylallyl diphosphate + Isopentenyl diphosphate => Geranyl diphosphate. Dimethylallyl diphosphate + Isopentenyl diphosphate <=> Diphosphate + Geranyl diphosphate (R01658, EC 2.5.1.1). Catalysed by geranylgeranyl diphosphate synthase, type II: VN12_18470.
(2) Geranyl diphosphate + Isopentenyl diphosphate => trans,trans-Farnesyl diphosphate. Geranyl diphosphate + Isopentenyl diphosphate <=> Diphosphate + trans,trans-Farnesyl diphosphate (R02003, EC 2.5.1.10). Catalysed by geranylgeranyl diphosphate synthase, type II: VN12_18470.
(3) trans,trans-Farnesyl diphosphate + Isopentenyl diphosphate => Geranylgeranyl diphosphate. trans,trans-Farnesyl diphosphate + Isopentenyl diphosphate <=> Diphosphate + Geranylgeranyl diphosphate (R02061, EC 2.5.1.29). Catalysed by geranylgeranyl diphosphate synthase, type II: VN12_18470.

Further reactions:
* trans-Anhydromevalonate 5-phosphate => Isopentenyl phosphate. trans-Anhydromevalonate 5-phosphate <=> Isopentenyl phosphate + CO2 (R12895, EC 4.1.1.126). Catalysed by flavin prenyltransferase: VN12_23060.
* 1-Hydroxy-2-methyl-2-butenyl 4-diphosphate => Dimethylallyl diphosphate. Dimethylallyl diphosphate + 2 Oxidized ferredoxin + H2O <=> 1-Hydroxy-2-methyl-2-butenyl 4-diphosphate + 2 Reduced ferredoxin + 2 H+ (R08210, EC 1.17.7.4). Catalysed by 4-hydroxy-3-methylbut-2-en-1-yl diphosphate reductase: ispH.
* trans,trans-Farnesyl diphosphate => di-trans,poly-cis-Undecaprenyl diphosphate. trans,trans-Farnesyl diphosphate + 8 Isopentenyl diphosphate <=> di-trans,poly-cis-Undecaprenyl diphosphate + 8 Diphosphate (R06447, EC 2.5.1.31). Catalysed by undecaprenyl diphosphate synthase: uppS (VN12_07875).
* trans,trans-Farnesyl diphosphate => all-trans-Octaprenyl diphosphate. trans,trans-Farnesyl diphosphate + 5 Isopentenyl diphosphate <=> all-trans-Octaprenyl diphosphate + 5 Diphosphate (R09248, EC 2.5.1.90). Catalysed by octaprenyl-diphosphate synthase: ispB_2 (VN12_26985).
